Pentose phosphate pathway in Lachnospiraceae nov ERR1022272
Subsystem of AGORA2 Lachnospiraceae nov ERR1022272, a genome-scale metabolic model of Lachnospiraceae nov ERR1022272, version 2.01. It holds 17 reactions and 20 genes.
Reactions are grouped by the subsystem they have in other AGORA2 strains.

1. Deoxyribokinase, EC 2.7.1.15
   ATP + 2-deoxy-D-ribose → 2-deoxy-D-ribose 5-phosphate(2-) + ADP + H+  (cytoplasm)
   Genes: ERR1022272.contigs.RAST.CDS.3462

2. 2-Deoxy-D-ribose-5-phosphate acetaldehyde-lyase, EC 4.1.2.4
   2-deoxy-D-ribose 5-phosphate(2-) ⇌ Acetaldehyde + Glyceraldehyde 3-phosphate  (cytoplasm)
   Genes: ERR1022272.contigs.RAST.CDS.2840

3. 2-dehydro-3-deoxy-D-gluconate-6-phosphate, EC 4.1.2.14
   2-Dehydro-3-deoxy-D-gluconate 6-phosphate ⇌ Glyceraldehyde 3-phosphate + Pyruvate  (cytoplasm)
   Genes: (ERR1022272.contigs.RAST.CDS.1763 or ERR1022272.contigs.RAST.CDS.981) and (ERR1022272.contigs.RAST.CDS.1763 or ERR1022272.contigs.RAST.CDS.981)

4. Transaldolase, EC 2.2.1.2
   Glyceraldehyde 3-phosphate + Sedoheptulose 7-phosphate ⇌ D-Erythrose 4-phosphate + D-Fructose 6-phosphate  (cytoplasm)
   Genes: ERR1022272.contigs.RAST.CDS.1361

5. Sedoheptulose 1,7-bisphosphate D-glyceraldehyde-3-phosphate-lyase, EC 4.1.2.13
   Sedoheptulose 1,7-bisphosphate ⇌ Dihydroxyacetone phosphate + D-Erythrose 4-phosphate  (cytoplasm)
   Genes: ERR1022272.contigs.RAST.CDS.1635

6. Transketolase, EC 2.2.1.1
   D-Erythrose 4-phosphate + D-xylulose 5-phosphate(2-) ⇌ D-Fructose 6-phosphate + Glyceraldehyde 3-phosphate  (cytoplasm)
   Genes: ERR1022272.contigs.RAST.CDS.1536

7. Transketolase, EC 2.2.1.1
   alpha-D-Ribose 5-phosphate + D-xylulose 5-phosphate(2-) ⇌ Glyceraldehyde 3-phosphate + Sedoheptulose 7-phosphate  (cytoplasm)
   Genes: ERR1022272.contigs.RAST.CDS.1536

8. ATPSedoheptulose 7-phosphate 1-phosphotransferase, EC 2.7.1.11
   ATP + Sedoheptulose 7-phosphate → ADP + H+ + Sedoheptulose 1,7-bisphosphate  (cytoplasm)
   Genes: ERR1022272.contigs.RAST.CDS.1356 or ERR1022272.contigs.RAST.CDS.392 or ERR1022272.contigs.RAST.CDS.67 or ERR1022272.contigs.RAST.CDS.3279

9. 2-Deoxy-D-Ribose 1-Phosphate 1, 5-Phosphomutase Ec:5.4.2.7
   2-Deoxy-D-ribose 1-phosphate ⇌ 2-deoxy-D-ribose 5-phosphate(2-)  (cytoplasm)
   Genes: ERR1022272.contigs.RAST.CDS.2839

10. D-Glucono-1,5-lactone lactonohydrolase, EC 3.1.1.17
   Gluconolactone + H2O ⇌ D-gluconate + H+  (cytoplasm)
   Genes: ERR1022272.contigs.RAST.CDS.1005

11. Gluconate dehydratase, EC 4.2.1.39
   D-gluconate → 2-Dehydro-3-deoxy-D-gluconate + H2O  (cytoplasm)
   Genes: ERR1022272.contigs.RAST.CDS.830 or ERR1022272.contigs.RAST.CDS.1557

12. 6-Phosphogluconolactonase, EC 3.1.1.31
   6-phospho-D-glucono-1,5-lactone + H2O → 6-Phospho-D-gluconate + H+  (cytoplasm)
   Genes: ERR1022272.contigs.RAST.CDS.1280

13. Phosphopentomutase, EC 5.4.2.-, 5.4.2.2, 5.4.2.7
   alpha-D-Ribose 1-phosphate ⇌ alpha-D-Ribose 5-phosphate  (cytoplasm)
   Genes: ERR1022272.contigs.RAST.CDS.2839

14. Phosphoribosylpyrophosphate Synthetase, EC 2.7.6.1
   ATP + alpha-D-Ribose 5-phosphate ⇌ AMP + H+ + 5-Phospho-alpha-D-ribose 1-diphosphate  (cytoplasm)
   Genes: ERR1022272.contigs.RAST.CDS.1568 or ERR1022272.contigs.RAST.CDS.1747

15. Ribose-5-Phosphate Isomerase, EC 5.3.1.6
   alpha-D-Ribose 5-phosphate ⇌ D-ribulose 5-phosphate(2-)  (cytoplasm)
   Genes: ERR1022272.contigs.RAST.CDS.1278

16. Ribulose 5-Phosphate 3-Epimerase, EC 5.1.3.1
   D-ribulose 5-phosphate(2-) ⇌ D-xylulose 5-phosphate(2-)  (cytoplasm)
   Genes: ERR1022272.contigs.RAST.CDS.2505

17. Ribokinase, EC 2.7.1.15
   ATP + D-ribose → ADP + H+ + alpha-D-Ribose 5-phosphate  (cytoplasm)
   Genes: ERR1022272.contigs.RAST.CDS.3462

Genes: ERR1022272.contigs.RAST.CDS.3462, ERR1022272.contigs.RAST.CDS.2840, ERR1022272.contigs.RAST.CDS.1763, ERR1022272.contigs.RAST.CDS.981, ERR1022272.contigs.RAST.CDS.1635, ERR1022272.contigs.RAST.CDS.1005, ERR1022272.contigs.RAST.CDS.830, ERR1022272.contigs.RAST.CDS.1557, ERR1022272.contigs.RAST.CDS.1356, ERR1022272.contigs.RAST.CDS.392, ERR1022272.contigs.RAST.CDS.67, ERR1022272.contigs.RAST.CDS.3279, ERR1022272.contigs.RAST.CDS.1280, ERR1022272.contigs.RAST.CDS.2839, ERR1022272.contigs.RAST.CDS.1568, ERR1022272.contigs.RAST.CDS.1747, ERR1022272.contigs.RAST.CDS.2505, ERR1022272.contigs.RAST.CDS.1278, ERR1022272.contigs.RAST.CDS.1361, ERR1022272.contigs.RAST.CDS.1536